Pathway: alpha-Linolenic acid metabolism - Helcobacillus massiliensis
KEGG pathway hmm00592
Organism: Helcobacillus massiliensis (Prokaryotes > Bacteria > Actinomycetota > Helcobacillus)
The steps and any description are KEGG's general ones. This genome's genes are matched to them by orthology.
Only part of this genome's gene assignments is listed here.
Class: Metabolism > Lipid metabolism

Reactions
  OPC8-CoA => trans-2-Enoyl-OPC8-CoA. OPC8-CoA + FAD <=> trans-2-Enoyl-OPC8-CoA + FADH2 (R07888, EC 1.3.3.6). Catalysed by acyl-CoA oxidase: R3I40_07405.
  OPC6-CoA => trans-2-Enoyl-OPC6-CoA. OPC6-CoA + FAD <=> trans-2-Enoyl-OPC6-CoA + FADH2 (R07892, EC 1.3.3.6). Catalysed by acyl-CoA oxidase: R3I40_07405.
  OPC4-CoA => trans-2-Enoyl-OPC4-CoA. OPC4-CoA + FAD <=> trans-2-Enoyl-OPC4-CoA + FADH2 (R07896, EC 1.3.3.6). Catalysed by acyl-CoA oxidase: R3I40_07405.
